Tetrahydrofolate interconversion in Henriciella barbarensis

Class: One-carbon metabolism. Proteins placed by automatic annotation (unreviewed entries).

Member: glycine hydroxymethyltransferase (EC 2.1.2.1); D-alanine 2-hydroxymethyltransferase (EC 2.1.2.7). Genes: glyA (D1224_00695, A0A399R9I4)
  (6R)-5,10-methylene-5,6,7,8-tetrahydrofolate + glycine + H2O = (6S)-5,6,7,8-tetrahydrofolate + L-serine [RHEA:15481]
  (6R)-5,10-methylene-5,6,7,8-tetrahydrofolate + D-alanine + H2O = 2-methylserine + (6S)-5,6,7,8-tetrahydrofolate [RHEA:10064]
Member: methylenetetrahydrofolate reductase (NADH) (EC 1.5.1.54); methylenetetrahydrofolate reductase [NAD(P)H] (EC 1.5.1.20). Genes: metF (D1224_10035, A0A399QZH8)
  (6S)-5-methyl-5,6,7,8-tetrahydrofolate + NAD(+) = (6R)-5,10-methylene-5,6,7,8-tetrahydrofolate + NADH + H(+) [RHEA:19821]
Member: formate--tetrahydrofolate ligase (EC 6.3.4.3). Genes: fhs (D1224_09405, A0A399R3Z3)
  (6S)-5,6,7,8-tetrahydrofolate + formate + ATP = (6R)-10-formyltetrahydrofolate + ADP + phosphate [RHEA:20221]
Member: methylenetetrahydrofolate dehydrogenase (NADP(+)) (EC 1.5.1.5); methenyltetrahydrofolate cyclohydrolase (EC 3.5.4.9). Genes: folD (D1224_01820, A0A399R5M3)
  (6R)-5,10-methylene-5,6,7,8-tetrahydrofolate + NADP(+) = (6R)-5,10-methenyltetrahydrofolate + NADPH [RHEA:22812]
  (6R)-5,10-methenyltetrahydrofolate + H2O = (6R)-10-formyltetrahydrofolate + H(+) [RHEA:23700]
